Bacteriochlorophyll biosynthesis in Nostoc piscinale CENA21

Class: Porphyrin-containing compound metabolism. Proteins placed by automatic annotation (unreviewed entries).

Member: ferredoxin:protochlorophyllide reductase (ATP-dependent) (EC 1.3.7.7). Genes: chlB (ACX27_05070, A0A0M4SIQ6)
  chlorophyllide a + oxidized 2[4Fe-4S]-[ferredoxin] + 2 ADP + 2 phosphate = protochlorophyllide a + reduced 2[4Fe-4S]-[ferredoxin] + 2 ATP + 2 H2O [RHEA:28202]
